EMBL GEMs Streptomyces clavuligerus F613 1: Glycerophospholipid metabolism
Organism: Streptomyces clavuligerus F613 1
89 reactions and 18 genes.
The model file names no subsystems; reactions are grouped by the subsystem or pathway that their identifiers have in BiGG, VMH, KEGG or MetaCyc, so a group may be only a fragment of its pathway.

1. 2-acyl-glycerophospho-ethanolamine acyltransferase (n-C14:0)
   2-Acyl-sn-glycero-3-phosphoethanolamine (n-C14:0) + ATP + Tetradecanoate (n-C14:0) -> AMP + Phosphatidylethanolamine (ditetradecanoyl, n-C14:0) + Diphosphate  (cytosol)
   Genes: WP_003962390.1

2. 2-acyl-glycerophospho-ethanolamine acyltransferase (n-C18:1)
   2-Acyl-sn-glycero-3-phosphoethanolamine (n-C18:1) + ATP + Octadecenoate (n-C18:1) -> AMP + Phosphatidylethanolamine (dioctadec-11-enoyl, n-C18:1) + Diphosphate  (cytosol)
   Genes: WP_003962390.1

3. 2-acyl-glycerophospho-glycerol acyltransferase (n-C14:0)
   2-Acyl-sn-glycero-3-phosphoglycerol (n-C14:0) + ATP + Tetradecanoate (n-C14:0) -> AMP + Phosphatidylglycerol (ditetradecanoyl, n-C14:0) + Diphosphate  (cytosol)
   Genes: WP_003962390.1

4. 2-acyl-glycerophospho-glycerol acyltransferase (n-C18:1)
   2-Acyl-sn-glycero-3-phosphoglycerol (n-C18:1) + ATP + Octadecenoate (n-C18:1) -> AMP + Phosphatidylglycerol (dioctadec-11-enoyl, n-C18:1) + Diphosphate  (cytosol)
   Genes: WP_003962390.1

5. Diacylglycerol kinase (n-C14:0)
   1,2-Diacyl-sn-glycerol (ditetradecanoyl, n-C14:0) + ATP -> ADP + H+ + 1,2-ditetradecanoyl-sn-glycerol 3-phosphate  (cytosol)
   Genes: CRV15_RS23990

6. CDP-diacylglycerol synthetase (n-C14:0), EC 2.7.7.41
   CTP + H+ + 1,2-ditetradecanoyl-sn-glycerol 3-phosphate -> CDP-1,2-ditetradecanoylglycerol + Diphosphate  (cytosol)

7. Phosphatidylglycerol synthase (n-C14:0)
   CDP-1,2-ditetradecanoylglycerol + Glycerol 3-phosphate -> CMP + H+ + Phosphatidylglycerophosphate (ditetradecanoyl, n-C14:0)  (cytosol)

8. Diacylglycerol kinase (n-C18:0)
   1,2-Diacyl-sn-glycerol (dioctadecanoyl, n-C18:0) + ATP -> ADP + H+ + 1,2-dioctadecanoyl-sn-glycerol 3-phosphate  (cytosol)
   Genes: CRV15_RS23990

9. CDP-diacylglycerol synthetase (n-C18:0), EC 2.7.7.41
   CTP + H+ + 1,2-dioctadecanoyl-sn-glycerol 3-phosphate -> CDP-1,2-dioctadecanoylglycerol + Diphosphate  (cytosol)

10. Phosphatidylserine syntase (n-C18:0), EC 2.7.8.8
   CDP-1,2-dioctadecanoylglycerol + L-Serine -> CMP + H+ + Phosphatidylserine (dioctadecanoyl, n-C18:0)  (cytosol)

11. Phosphatidylserine decarboxylase (n-C18:0), EC 4.1.1.65
   H+ + Phosphatidylserine (dioctadecanoyl, n-C18:0) -> CO2 + Phosphatidylethanolamine (dioctadecanoyl, n-C18:0)  (cytosol)

12. Diacylglycerol kinase (n-C18:1)
   1,2-Diacyl-sn-glycerol (dioctadec-11-enoyl, n-C18:1) + ATP -> ADP + H+ + 1,2-dioctadec-11-enoyl-sn-glycerol 3-phosphate  (cytosol)
   Genes: CRV15_RS23990

13. CDP-diacylglycerol synthetase (n-C18:1), EC 2.7.7.41
   CTP + H+ + 1,2-dioctadec-11-enoyl-sn-glycerol 3-phosphate -> CDP-1,2-dioctadec-11-enoylglycerol + Diphosphate  (cytosol)

14. Phosphatidylglycerol synthase (n-C18:1), EC 2.7.8.5
   CDP-1,2-dioctadec-11-enoylglycerol + Glycerol 3-phosphate -> CMP + H+ + Phosphatidylglycerophosphate (dioctadec-11-enoyl, n-C18:1)  (cytosol)

15. Glycerophosphodiester phosphodiesterase (Glycerophosphoglycerol), EC 3.1.4.46
   Glycerophosphoglycerol + H2O -> Glycerol + Glycerol 3-phosphate + H+  (cytosol)
   Genes: CRV15_RS22460

16. Glycerol-3-phosphate acyltransferase (C12:0), EC 2.3.1.15
   Dodecanoyl-ACP (n-C12:0ACP) + Glycerol 3-phosphate -> 1-dodecanoyl-sn-glycerol 3-phosphate + Acyl carrier protein  (cytosol)

17. 1-tetradecanoyl-sn-glycerol 3-phosphate O-acyltransferase (n-C12:0), EC 2.3.1.51
   1-dodecanoyl-sn-glycerol 3-phosphate + Dodecanoyl-ACP (n-C12:0ACP) -> Acyl carrier protein + 1,2-didodecanoyl-sn-glycerol 3-phosphate  (cytosol)
   Genes: CRV15_RS16720

18. Phosphatidate phosphatase (n-C12:0)
   H2O + 1,2-didodecanoyl-sn-glycerol 3-phosphate -> 1,2-Diacyl-sn-glycerol (didodecanoyl, n-C12:0) + Phosphate  (cytosol)

19. Diacylglycerol kinase (n-C12:0)
   1,2-Diacyl-sn-glycerol (didodecanoyl, n-C12:0) + ATP -> ADP + H+ + 1,2-didodecanoyl-sn-glycerol 3-phosphate  (cytosol)
   Genes: CRV15_RS23990

20. Glycerol-3-phosphate acyltransferase (C14:0), EC 2.3.1.15
   Glycerol 3-phosphate + Myristoyl-ACP (n-C14:0ACP) -> 1-tetradecanoyl-sn-glycerol 3-phosphate + Acyl carrier protein  (cytosol)

21. 1-tetradecanoyl-sn-glycerol 3-phosphate O-acyltransferase (n-C14:0), EC 2.3.1.51
   1-tetradecanoyl-sn-glycerol 3-phosphate + Myristoyl-ACP (n-C14:0ACP) -> Acyl carrier protein + 1,2-ditetradecanoyl-sn-glycerol 3-phosphate  (cytosol)
   Genes: CRV15_RS16720

22. Glycerol-3-phosphate acyltransferase (C14:1), EC 2.3.1.15
   Glycerol 3-phosphate + Cis-tetradec-7-enoyl-[acyl-carrier protein] (n-C14:1) -> 1-tetradec-7-enoyl-sn-glycerol 3-phosphate + Acyl carrier protein  (cytosol)

23. 1-tetradec-7-enoyl-sn-glycerol 3-phosphate O-acyltransferase (n-C14:1), EC 2.3.1.51
   1-tetradec-7-enoyl-sn-glycerol 3-phosphate + Cis-tetradec-7-enoyl-[acyl-carrier protein] (n-C14:1) -> Acyl carrier protein + 1,2-ditetradec-7-enoyl-sn-glycerol 3-phosphate  (cytosol)
   Genes: CRV15_RS16720

24. Phosphatidate phosphatase (n-C14:1)
   H2O + 1,2-ditetradec-7-enoyl-sn-glycerol 3-phosphate -> 1,2-Diacyl-sn-glycerol (ditetradec-7-enoyl, n-C14:1) + Phosphate  (cytosol)

25. Diacylglycerol kinase (n-C14:1)
   1,2-Diacyl-sn-glycerol (ditetradec-7-enoyl, n-C14:1) + ATP -> ADP + H+ + 1,2-ditetradec-7-enoyl-sn-glycerol 3-phosphate  (cytosol)
   Genes: CRV15_RS23990

26. Glycerol-3-phosphate acyltransferase (C16:0), EC 2.3.1.15
   Glycerol 3-phosphate + Palmitoyl-ACP (n-C16:0ACP) -> 1-hexadecanoyl-sn-glycerol 3-phosphate + Acyl carrier protein  (cytosol)

27. 1-hexadecanoyl-sn-glycerol 3-phosphate O-acyltransferase (n-C16:0), EC 2.3.1.51
   1-hexadecanoyl-sn-glycerol 3-phosphate + Palmitoyl-ACP (n-C16:0ACP) -> Acyl carrier protein + 1,2-dihexadecanoyl-sn-glycerol 3-phosphate  (cytosol)
   Genes: CRV15_RS25615 or WP_003959939.1 or CRV15_RS16720

28. CDP-diacylglycerol synthetase (n-C16:0), EC 2.7.7.41
   CTP + H+ + 1,2-dihexadecanoyl-sn-glycerol 3-phosphate -> CDP-1,2-dihexadecanoylglycerol + Diphosphate  (cytosol)
   Genes: CRV15_RS05760

29. CDPPT160
   CDP-1,2-dihexadecanoylglycerol + Myo-Inositol -> CMP + H+ + Phosphatidyl 1D myo inositol  (cytosol)
   Genes: pgsA

30. Phosphatidylglycerol synthase (n-C16:0), EC 2.7.8.5
   CDP-1,2-dihexadecanoylglycerol + Glycerol 3-phosphate -> CMP + H+ + Phosphatidylglycerophosphate (dihexadecanoyl, n-C16:0)  (cytosol)
   Genes: clsA or pgsA

31. Phosphatidylserine syntase (n-C16:0), EC 2.7.8.8
   CDP-1,2-dihexadecanoylglycerol + L-Serine -> CMP + H+ + Phosphatidylserine (dihexadecanoyl, n-C16:0)  (cytosol)

32. Phosphatidylserine decarboxylase (n-C16:0), EC 4.1.1.65
   H+ + Phosphatidylserine (dihexadecanoyl, n-C16:0) -> CO2 + Phosphatidylethanolamine (dihexadecanoyl, n-C16:0)  (cytosol)

33. Phosphatidate phosphatase (n-C16:0), EC 3.1.3.4
   H2O + 1,2-dihexadecanoyl-sn-glycerol 3-phosphate -> 1,2-Diacyl-sn-glycerol (dihexadecanoyl, n-C16:0) + Phosphate  (cytosol)
   Genes: CRV15_RS27150

34. Diacylglycerol kinase (n-C16:0), EC 2.7.1.107
   1,2-Diacyl-sn-glycerol (dihexadecanoyl, n-C16:0) + ATP -> ADP + H+ + 1,2-dihexadecanoyl-sn-glycerol 3-phosphate  (cytosol)
   Genes: CRV15_RS23990 or CRV15_RS06520

35. Glycerol-3-phosphate acyltransferase (C16:1), EC 2.3.1.15
   Glycerol 3-phosphate + Cis-hexadec-9-enoyl-[acyl-carrier protein] (n-C16:1) -> 1-hexadec-9-enoyl-sn-glycerol 3-phosphate + Acyl carrier protein  (cytosol)

36. 1-hexadec-7-enoyl-sn-glycerol 3-phosphate O-acyltransferase (n-C16:1), EC 2.3.1.51
   1-hexadec-9-enoyl-sn-glycerol 3-phosphate + Cis-hexadec-9-enoyl-[acyl-carrier protein] (n-C16:1) -> Acyl carrier protein + 1,2-dihexadec-9-enoyl-sn-glycerol 3-phosphate  (cytosol)
   Genes: WP_003959939.1 or CRV15_RS16720

37. Phosphatidate phosphatase (n-C16:1)
   H2O + 1,2-dihexadec-9-enoyl-sn-glycerol 3-phosphate -> 1,2-Diacyl-sn-glycerol (dihexadec-9-enoyl, n-C16:1) + Phosphate  (cytosol)

38. Diacylglycerol kinase (n-C16:1)
   1,2-Diacyl-sn-glycerol (dihexadec-9-enoyl, n-C16:1) + ATP -> ADP + H+ + 1,2-dihexadec-9-enoyl-sn-glycerol 3-phosphate  (cytosol)
   Genes: CRV15_RS23990

39. Glycerol-3-phosphate acyltransferase (C18:0), EC 2.3.1.15
   Glycerol 3-phosphate + Octadecanoyl-ACP (n-C18:0ACP) -> 1-octadecanoyl-sn-glycerol 3-phosphate + Acyl carrier protein  (cytosol)

40. 1-octadecanoyl-sn-glycerol 3-phosphate O-acyltransferase (n-C18:0), EC 2.3.1.51
   1-octadecanoyl-sn-glycerol 3-phosphate + Octadecanoyl-ACP (n-C18:0ACP) -> Acyl carrier protein + 1,2-dioctadecanoyl-sn-glycerol 3-phosphate  (cytosol)
   Genes: WP_003959939.1 or CRV15_RS16720

41. Glycerol-3-phosphate acyltransferase (C18:1), EC 2.3.1.15
   Glycerol 3-phosphate + Cis-octadec-11-enoyl-[acyl-carrier protein] (n-C18:1) -> 1-octadec-11-enoyl-sn-glycerol 3-phosphate + Acyl carrier protein  (cytosol)

42. 1-octadec-7-enoyl-sn-glycerol 3-phosphate O-acyltransferase (n-C18:1), EC 2.3.1.51
   1-octadec-11-enoyl-sn-glycerol 3-phosphate + Cis-octadec-11-enoyl-[acyl-carrier protein] (n-C18:1) -> Acyl carrier protein + 1,2-dioctadec-11-enoyl-sn-glycerol 3-phosphate  (cytosol)
   Genes: WP_003959939.1 or CRV15_RS16720

43. Glycerol-3-phosphate dehydrogenase (NAD), EC 1.1.1.94
   Glycerol 3-phosphate + NAD+ <-> Dihydroxyacetone phosphate + H+ + NADH  (cytosol)
   Genes: CRV15_RS06025 or WP_065757107.1 or WP_079132990.1

44. Lysophospholipase L2 (2-acylglycerophosphotidate, n-C12:0), EC 3.1.1.5
   2-dodecanoyl-sn-glycerol 3-phosphate + H2O -> Dodecanoate (n-C12:0) + Glycerol 3-phosphate + 2 H+  (cytosol)

45. 2-acyl-glycerophospho-ethanolamine acyltransferase (n-C12:0)
   2-Acyl-sn-glycero-3-phosphoethanolamine (n-C12:0) + ATP + Dodecanoate (n-C12:0) -> AMP + Phosphatidylethanolamine (didodecanoyl, n-C12:0) + Diphosphate  (cytosol)
   Genes: WP_003962390.1

46. 2-acyl-glycerophospho-glycerol acyltransferase (n-C12:0)
   2-Acyl-sn-glycero-3-phosphoglycerol (n-C12:0) + ATP + Dodecanoate (n-C12:0) -> AMP + Phosphatidylglycerol (didodecanoyl, n-C12:0) + Diphosphate  (cytosol)
   Genes: WP_003962390.1

47. Lysophospholipase L2 (2-acylglycerophosphotidate, n-C14:1), EC 3.1.1.5
   2-tetradec-7-enoyl-sn-glycerol 3-phosphate + H2O -> Glycerol 3-phosphate + 2 H+ + Tetradecenoate (n-C14:1)  (cytosol)

48. 2-acyl-glycerophospho-ethanolamine acyltransferase (n-C14:1)
   2-Acyl-sn-glycero-3-phosphoethanolamine (n-C14:1) + ATP + Tetradecenoate (n-C14:1) -> AMP + Phosphatidylethanolamine (ditetradec-7-enoyl, n-C14:1) + Diphosphate  (cytosol)
   Genes: WP_003962390.1

49. 2-acyl-glycerophospho-glycerol acyltransferase (n-C14:1)
   2-Acyl-sn-glycero-3-phosphoglycerol (n-C14:1) + ATP + Tetradecenoate (n-C14:1) -> AMP + Phosphatidylglycerol (ditetradec-7-enoyl, n-C14:1) + Diphosphate  (cytosol)
   Genes: WP_003962390.1

50. Lysophospholipase L2 (2-acylglycerophosphotidate, n-C16:1)
   2-hexadec-9-enoyl-sn-glycerol 3-phosphate + H2O -> Glycerol 3-phosphate + 2 H+ + Hexadecenoate (n-C16:1)  (cytosol)

51. 2-acyl-glycerophospho-ethanolamine acyltransferase (n-C16:1)
   2-Acyl-sn-glycero-3-phosphoethanolamine (n-C16:1) + ATP + Hexadecenoate (n-C16:1) -> AMP + Phosphatidylethanolamine (dihexadec-9enoyl, n-C16:1) + Diphosphate  (cytosol)
   Genes: WP_003962390.1

52. 2-acyl-glycerophospho-glycerol acyltransferase (n-C16:1)
   2-Acyl-sn-glycero-3-phosphoglycerol (n-C16:1) + ATP + Hexadecenoate (n-C16:1) -> AMP + Phosphatidylglycerol (dihexadec-9-enoyl, n-C16:1) + Diphosphate  (cytosol)
   Genes: WP_003962390.1

53. Lysophospholipase L2 (2-acylglycerophosphoethanolamine, n-C16:0), EC 3.1.1.5
   2-Acyl-sn-glycero-3-phosphoethanolamine (n-C16:0) + H2O -> Sn-Glycero-3-phosphoethanolamine + H+ + Hexadecanoate (n-C16:0)  (cytosol)
   Genes: CRV15_RS21645

54. Glycerophosphodiester phosphodiesterase (Glycerophosphoethanolamine), EC 3.1.4.46
   Sn-Glycero-3-phosphoethanolamine + H2O -> Ethanolamine + Glycerol 3-phosphate + H+  (cytosol)
   Genes: CRV15_RS14345 or CRV15_RS24940 or CRV15_RS24265 or CRV15_RS22460

55. 2-acyl-glycerophospho-ethanolamine acyltransferase (n-C16:0), EC 2.3.1.40
   2-Acyl-sn-glycero-3-phosphoethanolamine (n-C16:0) + ATP + Hexadecanoate (n-C16:0) -> AMP + Phosphatidylethanolamine (dihexadecanoyl, n-C16:0) + Diphosphate  (cytosol)
   Genes: WP_003962390.1

56. 2-acyl-glycerophospho-glycerol acyltransferase (n-C16:0)
   2-Acyl-sn-glycero-3-phosphoglycerol (n-C16:0) + ATP + Hexadecanoate (n-C16:0) -> AMP + Phosphatidylglycerol (dihexadecanoyl, n-C16:0) + Diphosphate  (cytosol)
   Genes: WP_003962390.1

57. Lysophospholipase L2 (2-acylglycerophosphoethanolamine, n-C18:0), EC 3.1.1.5
   2-Acyl-sn-glycero-3-phosphoethanolamine (n-C18:0) + H2O -> Sn-Glycero-3-phosphoethanolamine + H+ + Octadecanoate (n-C18:0)  (cytosol)
   Genes: CRV15_RS21645

58. 2-acyl-glycerophospho-ethanolamine acyltransferase (n-C18:0), EC 2.3.1.40
   2-Acyl-sn-glycero-3-phosphoethanolamine (n-C18:0) + ATP + Octadecanoate (n-C18:0) -> AMP + Phosphatidylethanolamine (dioctadecanoyl, n-C18:0) + Diphosphate  (cytosol)
   Genes: WP_003962390.1

59. 2-acyl-glycerophospho-glycerol acyltransferase (n-C18:0)
   2-Acyl-sn-glycero-3-phosphoglycerol (n-C18:0) + ATP + Octadecanoate (n-C18:0) -> AMP + Phosphatidylglycerol (dioctadecanoyl, n-C18:0) + Diphosphate  (cytosol)
   Genes: WP_003962390.1

60. Phosphatidate phosphatase (periplasmic, n-C14:0)
   H2O + 1,2-ditetradecanoyl-sn-glycerol 3-phosphate -> 1,2-Diacyl-sn-glycerol (ditetradecanoyl, n-C14:0) + Phosphate  (periplasm)

61. Phosphatidate phosphatase (periplasmic, n-C18:0)
   H2O + 1,2-dioctadecanoyl-sn-glycerol 3-phosphate -> 1,2-Diacyl-sn-glycerol (dioctadecanoyl, n-C18:0) + Phosphate  (periplasm)

62. Phosphatidate phosphatase (periplasmic, n-C18:1)
   H2O + 1,2-dioctadec-11-enoyl-sn-glycerol 3-phosphate -> 1,2-Diacyl-sn-glycerol (dioctadec-11-enoyl, n-C18:1) + Phosphate  (periplasm)

63. Phosphatidylglycerol phosphate phosphatase (periplasm, n-C14:0)
   H2O + Phosphatidylglycerophosphate (ditetradecanoyl, n-C14:0) -> Phosphatidylglycerol (ditetradecanoyl, n-C14:0) + Phosphate  (periplasm)

64. Phospholipase A1 (phosphatidylglycerol, n-C14:0) (periplasm)
   H2O + Phosphatidylglycerol (ditetradecanoyl, n-C14:0) -> 2-Acyl-sn-glycero-3-phosphoglycerol (n-C14:0) + H+ + Tetradecanoate (n-C14:0)  (periplasm)

65. Phospholipase A2 (phosphatidylglycerol, n-C14:0) (periplasm)
   H2O + Phosphatidylglycerol (ditetradecanoyl, n-C14:0) -> 1-Acyl-sn-glycero-3-phosphoglycerol (n-C14:0) + H+ + Tetradecanoate (n-C14:0)  (periplasm)

66. Lysophospholipase L1 (2-acylglycerophosphoglycerol, n-C14:0) (periplasm)
   1-Acyl-sn-glycero-3-phosphoglycerol (n-C14:0) + H2O -> Glycerophosphoglycerol + H+ + Tetradecanoate (n-C14:0)  (periplasm)

67. Phosphatidylglycerol phosphate phosphatase (periplasm, n-C16:0), EC 3.1.3.27
   H2O + Phosphatidylglycerophosphate (dihexadecanoyl, n-C16:0) -> Phosphatidylglycerol (dihexadecanoyl, n-C16:0) + Phosphate  (periplasm)

68. Cardiolipin synthase (periplasmic, n-C16:0)
   2 Phosphatidylglycerol (dihexadecanoyl, n-C16:0) <-> Cardiolipin (tetrahexadecanoyl, n-C16:0) + Glycerol  (periplasm)

69. Cardiolipin hydrolase (periplasm, n-C16:0)
   Cardiolipin (tetrahexadecanoyl, n-C16:0) + H2O -> H+ + 1,2-dihexadecanoyl-sn-glycerol 3-phosphate + Phosphatidylglycerol (dihexadecanoyl, n-C16:0)  (periplasm)

70. Phosphatidate phosphatase (periplasmic, n-C16:0), EC 3.1.3.4
   H2O + 1,2-dihexadecanoyl-sn-glycerol 3-phosphate -> 1,2-Diacyl-sn-glycerol (dihexadecanoyl, n-C16:0) + Phosphate  (periplasm)

71. Phospholipase A1 (phosphatidylglycerol, n-C16:0) (periplasm)
   H2O + Phosphatidylglycerol (dihexadecanoyl, n-C16:0) -> 2-Acyl-sn-glycero-3-phosphoglycerol (n-C16:0) + H+ + Hexadecanoate (n-C16:0)  (periplasm)

72. Phosphatidylglycerol phosphate phosphatase (periplasm, n-C18:1), EC 3.1.3.27
   H2O + Phosphatidylglycerophosphate (dioctadec-11-enoyl, n-C18:1) -> Phosphatidylglycerol (dioctadec-11-enoyl, n-C18:1) + Phosphate  (periplasm)

73. Phospholipase A1 (phosphatidylglycerol, n-C18:1) (periplasm)
   H2O + Phosphatidylglycerol (dioctadec-11-enoyl, n-C18:1) -> 2-Acyl-sn-glycero-3-phosphoglycerol (n-C18:1) + H+ + Octadecenoate (n-C18:1)  (periplasm)

74. Phospholipase A2 (phosphatidylglycerol, n-C18:1) (periplasm)
   H2O + Phosphatidylglycerol (dioctadec-11-enoyl, n-C18:1) -> 1-Acyl-sn-glycero-3-phosphoglycerol (n-C18:1) + H+ + Octadecenoate (n-C18:1)  (periplasm)

75. Lysophospholipase L1 (2-acylglycerophosphoglycerol, n-C18:1) (periplasm)
   1-Acyl-sn-glycero-3-phosphoglycerol (n-C18:1) + H2O -> Glycerophosphoglycerol + H+ + Octadecenoate (n-C18:1)  (periplasm)

76. Phospholipase A1 (phosphatidate, n-C12:0) (periplasm), EC 3.1.1.32
   H2O + 1,2-didodecanoyl-sn-glycerol 3-phosphate -> 2-dodecanoyl-sn-glycerol 3-phosphate + Dodecanoate (n-C12:0)  (periplasm)

77. Phospholipase A1 (phosphatidate, n-C14:1) (periplasm), EC 3.1.1.32
   H2O + 1,2-ditetradec-7-enoyl-sn-glycerol 3-phosphate -> 2-tetradec-7-enoyl-sn-glycerol 3-phosphate + Tetradecenoate (n-C14:1)  (periplasm)

78. Phospholipase A1 (phosphatidate, n-C16:1) (periplasm)
   H2O + 1,2-dihexadec-9-enoyl-sn-glycerol 3-phosphate -> 2-hexadec-9-enoyl-sn-glycerol 3-phosphate + Hexadecenoate (n-C16:1)  (periplasm)

79. Phospholipase A1 (phosphatidylethanolamine, n-C12:0) (periplasm)
   H2O + Phosphatidylethanolamine (didodecanoyl, n-C12:0) -> 2-Acyl-sn-glycero-3-phosphoethanolamine (n-C12:0) + Dodecanoate (n-C12:0) + H+  (periplasm)

80. Phospholipase A1 (phosphatidylethanolamine, n-C14:0) (periplasm)
   H2O + Phosphatidylethanolamine (ditetradecanoyl, n-C14:0) -> 2-Acyl-sn-glycero-3-phosphoethanolamine (n-C14:0) + H+ + Tetradecanoate (n-C14:0)  (periplasm)

81. Phospholipase A1 (phosphatidylethanolamine, n-C14:1) (periplasm)
   H2O + Phosphatidylethanolamine (ditetradec-7-enoyl, n-C14:1) -> 2-Acyl-sn-glycero-3-phosphoethanolamine (n-C14:1) + H+ + Tetradecenoate (n-C14:1)  (periplasm)

82. Phospholipase A1 (phosphatidylethanolamine, n-C16:0) (periplasm), EC 3.1.1.32
   H2O + Phosphatidylethanolamine (dihexadecanoyl, n-C16:0) -> 2-Acyl-sn-glycero-3-phosphoethanolamine (n-C16:0) + H+ + Hexadecanoate (n-C16:0)  (periplasm)

83. Phospholipase A1 (phosphatidylethanolamine, n-C16:1) (periplasm)
   H2O + Phosphatidylethanolamine (dihexadec-9enoyl, n-C16:1) -> 2-Acyl-sn-glycero-3-phosphoethanolamine (n-C16:1) + H+ + Hexadecenoate (n-C16:1)  (periplasm)

84. Phospholipase A1 (phosphatidylethanolamine, n-C18:0) (periplasm), EC 3.1.1.32
   H2O + Phosphatidylethanolamine (dioctadecanoyl, n-C18:0) -> 2-Acyl-sn-glycero-3-phosphoethanolamine (n-C18:0) + H+ + Octadecanoate (n-C18:0)  (periplasm)

85. Phospholipase A1 (phosphatidylethanolamine, n-C18:1) (periplasm)
   H2O + Phosphatidylethanolamine (dioctadec-11-enoyl, n-C18:1) -> 2-Acyl-sn-glycero-3-phosphoethanolamine (n-C18:1) + H+ + Octadecenoate (n-C18:1)  (periplasm)

86. Phospholipase A1 (phosphatidylglycerol, n-C12:0) (periplasm)
   H2O + Phosphatidylglycerol (didodecanoyl, n-C12:0) -> 2-Acyl-sn-glycero-3-phosphoglycerol (n-C12:0) + Dodecanoate (n-C12:0) + H+  (periplasm)

87. Phospholipase A1 (phosphatidylglycerol, n-C14:1) (periplasm)
   H2O + Phosphatidylglycerol (ditetradec-7-enoyl, n-C14:1) -> 2-Acyl-sn-glycero-3-phosphoglycerol (n-C14:1) + H+ + Tetradecenoate (n-C14:1)  (periplasm)

88. Phospholipase A1 (phosphatidylglycerol, n-C16:1) (periplasm)
   H2O + Phosphatidylglycerol (dihexadec-9-enoyl, n-C16:1) -> 2-Acyl-sn-glycero-3-phosphoglycerol (n-C16:1) + H+ + Hexadecenoate (n-C16:1)  (periplasm)

89. Phospholipase A1 (phosphatidylglycerol, n-C18:0) (periplasm)
   H2O + Phosphatidylglycerol (dioctadecanoyl, n-C18:0) -> 2-Acyl-sn-glycero-3-phosphoglycerol (n-C18:0) + H+ + Octadecanoate (n-C18:0)  (periplasm)